Purine metabolism in Amycolatopsis australiensis DSM 44671
Subsystem of EMBL GEMs Amycolatopsis australiensis DSM 44671, a genome-scale metabolic model of Amycolatopsis australiensis DSM 44671. It holds 3 reactions and 4 genes.
The model file names no subsystems; reactions are grouped by the subsystem or pathway that their identifiers have in BiGG, VMH, KEGG or MetaCyc, so a group may be only a fragment of its pathway.

reaction | equation | compartment | EC | gene rule | PMID
ALLTNt2r: Allantoin transport in via proton symport | Allantoin [extracellular space] + H+ [extracellular space] <-> Allantoin [cytosol] + H+ [cytosol] | several | - | WP_072477492.1 or WP_072480066.1 | -
GNNUC: Gnnuc | Guanosine + H2O -> Guanine + D-Ribose | cytosol | 3.2.2.8 | WP_072481239.1 | -
NDPK9: Nucleoside diphosphate kinase  ATPIDP | ATP + IDP -> ADP + ITP | cytosol | 2.7.4.6 | WP_072477433.1 | -